# Protein biosynthesis > ribosome biogenesis > small ribosomal subunit (SSU) > SSU proteome > component RPS21

Organism: Acer truncatum
Source: MapMan bin assignment (PLAZA 5.0)

Genes assigned to this bin (3):
- Atru.chr2.25
- Atru.chr2.3708
- Atru.chr4.2833

Identifier: 17.1.3.1.23
Parent bin: Protein biosynthesis > ribosome biogenesis > small ribosomal subunit (SSU) > SSU proteome
